Peptide metabolism in Acaricomes phytoseiuli DSM 14247
Subsystem of AGORA2 Acaricomes phytoseiuli DSM 14247, a genome-scale metabolic model of Acaricomes phytoseiuli DSM 14247, version 2.01. It holds 18 reactions and 5 genes.

1. Hydrolysis of L-alanyl-L-aspartate (ALAASP1c), EC 3.4.11.23
   L-alanyl-L-aspartate + Water <=> L-alanine + L-aspartate  (cytosol)
   Genes: (C501_RS0101945 or C501_RS0105815) or C501_RS0104205 or (C501_RS0111765 or C501_RS0102540)

2. Hydrolysis of L-alanyl-L-glutamine (ALAGLN1c), EC 3.4.11.23
   L-alanyl-L-glutamine + Water <=> L-alanine + L-glutamine  (cytosol)
   Genes: (C501_RS0105815 or C501_RS0101945) or C501_RS0104205 or (C501_RS0111765 or C501_RS0102540)

3. Hydrolysis of L-alanyl-L-glutamate (ALAGLU1c), EC 3.4.11.23
   L-alanyl-L-glutamate + Water <=> L-alanine + L-glutamate  (cytosol)
   Genes: (C501_RS0105815 or C501_RS0101945) or C501_RS0104205 or (C501_RS0102540 or C501_RS0111765)

4. Hydrolysis of L-alanylglycine (ALAGLY1c), EC 3.4.11.23
   L-alanylglycine + Water <=> L-alanine + Glycine  (cytosol)
   Genes: (C501_RS0101945 or C501_RS0105815) or C501_RS0104205 or (C501_RS0111765 or C501_RS0102540)

5. Hydrolysis of L-alanyl-L-histidine (ALAHIS1c), EC 3.4.11.23
   L-alanyl-L-histidine + Water <=> L-alanine + L-histidine  (cytosol)
   Genes: (C501_RS0101945 or C501_RS0105815) or C501_RS0104205 or (C501_RS0111765 or C501_RS0102540)

6. Hydrolysis of L-alanyl-L-leucine (ALALEU1c), EC 3.4.11.23
   L-alanyl-L-leucine + Water <=> L-alanine + L-leucine  (cytosol)
   Genes: (C501_RS0101945 or C501_RS0105815) or C501_RS0104205 or (C501_RS0102540 or C501_RS0111765)

7. Hydrolysis of L-alanyl-L-threonine (ALATHR1c), EC 3.4.11.23
   L-alanyl-L-threonine + Water <=> L-alanine + L-threonine  (cytosol)
   Genes: (C501_RS0101945 or C501_RS0105815) or C501_RS0104205 or (C501_RS0102540 or C501_RS0111765)

8. Hydrolysis of L-methionyl-L-alanine (METALA1c), EC 3.4.11.23
   Water + L-methionyl-L-alanine <=> L-alanine + L-methionine  (cytosol)
   Genes: (C501_RS0105815 or C501_RS0101945) or C501_RS0104205 or (C501_RS0111765 or C501_RS0102540)

9. Hydrolysis of Glycyl-L-methionine (GLYMET1c), EC 3.4.11.23
   Glycyl-L-methionine + Water <=> Glycine + L-methionine  (cytosol)
   Genes: (C501_RS0105815 or C501_RS0101945) or C501_RS0104205 or (C501_RS0111765 or C501_RS0102540)

10. Hydrolysis of Glycyl-L-asparagine (GLYASN1c), EC 3.4.11.23
   Glycyl-L-asparagine + Water <=> L-asparagine + Glycine  (cytosol)
   Genes: (C501_RS0101945 or C501_RS0105815) or C501_RS0104205 or (C501_RS0111765 or C501_RS0102540)

11. Hydrolysis of Glycyl-L-aspartate (GLYASP1c), EC 3.4.11.23
   Glycyl-L-aspartate + Water <=> L-aspartate + Glycine  (cytosol)
   Genes: (C501_RS0101945 or C501_RS0105815) or C501_RS0104205 or (C501_RS0111765 or C501_RS0102540)

12. Hydrolysis of Glycyl-L-glutamine (GLYGLN1c), EC 3.4.11.23
   Glycyl-L-glutamine + Water <=> L-glutamine + Glycine  (cytosol)
   Genes: (C501_RS0101945 or C501_RS0105815) or C501_RS0104205 or (C501_RS0111765 or C501_RS0102540)

13. Hydrolysis of Glycyl-L-glutamate (GLYGLU1c), EC 3.4.11.23
   Glycyl-L-glutamate + Water <=> L-glutamate + Glycine  (cytosol)
   Genes: (C501_RS0101945 or C501_RS0105815) or C501_RS0104205 or (C501_RS0102540 or C501_RS0111765)

14. Hydrolysis of Glycylleucine (GLYLEUHYDROc), EC 3.4.11.2
   Glycylleucine + Water <=> Glycine + L-leucine  (cytosol)
   Genes: (C501_RS0105815 or C501_RS0101945) or C501_RS0104205 or (C501_RS0111765 or C501_RS0102540)

15. Hydrolysis of Glycylphenylalanine (GLYPHEHYc), EC 3.4.11.2
   Glycylphenylalanine + Water <=> Glycine + L-phenylalanine  (cytosol)
   Genes: (C501_RS0105815 or C501_RS0101945) or C501_RS0104205 or (C501_RS0111765 or C501_RS0102540)

16. Hydrolysis of Prolylglycine (GLYPROPRO1c), EC 3.4.13.18
   Glycylproline + Water <=> Glycine + L-proline  (cytosol)
   Genes: (C501_RS0101945 or C501_RS0105815) or C501_RS0104205 or (C501_RS0102540 or C501_RS0111765)

17. Hydrolysis of Glycyl-L-tyrosine (GLYTYR1c), EC 3.4.11.23
   Glycyl-L-tyrosine + Water <=> Glycine + L-tyrosine  (cytosol)
   Genes: (C501_RS0105815 or C501_RS0101945) or C501_RS0104205 or (C501_RS0111765 or C501_RS0102540)

18. Gly-Cys aminopeptidase (AMPTASEGC)
   Gly-Cys + Water => L-cysteine + Glycine  (cytosol)
   Genes: (C501_RS0105815 or C501_RS0101945) or C501_RS0104205 or (C501_RS0111765 or C501_RS0102540)

Genes: C501_RS0101945, C501_RS0105815, C501_RS0104205, C501_RS0111765, C501_RS0102540